Organism: Lactuca sativa
Source: MapMan bin assignment (PLAZA 5.0)

Genes assigned to this bin (3):
- Lsat_1_v5_gn_2_115601
- Lsat_1_v5_gn_9_66241
- Lsat_1_v5_gn_8_18241

MapMan bin: Protein biosynthesis > ribosome biogenesis > large ribosomal subunit (LSU) > LSU proteome > component RPL35
Identifier: 17.1.2.1.35
Parent bin: Protein biosynthesis > ribosome biogenesis > large ribosomal subunit (LSU) > LSU proteome
